Organism: Vibrio scophthalmi. Proteins placed by automatic annotation (unreviewed entries).

Sub-pathway: 2-oxobutanoate from L-threonine
Step 1 of 1: threonine ammonia-lyase (EC 4.3.1.19). Genes: ilvA (VSVS05_02771, A0A1C7FD39)
  L-threonine = 2-oxobutanoate + NH4(+) [RHEA:22108]

Sub-pathway: L-isoleucine from 2-oxobutanoate
Step 1 of 4: acetolactate synthase (EC 2.2.1.6). Genes: ilvH (VSVS05_00271, A0A1B1NRS1), ilvB (VSVS05_00270, A0A1C7F6G8), VSVS05_02767 (A0A1C7FDM0)
  2 pyruvate + H(+) = (2S)-2-acetolactate + CO2 [RHEA:25249]
Step 2 of 4: ketol-acid reductoisomerase (NADP(+)) (EC 1.1.1.86); ketol-acid reductoisomerase [NAD(P)(+)] (EC 1.1.1.383). Genes: ilvC (VSVS05_02870, A0A1B1NJS3)
  (2R)-2,3-dihydroxy-3-methylbutanoate + NADP(+) = (2S)-2-acetolactate + NADPH + H(+) [RHEA:22068]
  (2R,3R)-2,3-dihydroxy-3-methylpentanoate + NADP(+) = (S)-2-ethyl-2-hydroxy-3-oxobutanoate + NADPH + H(+) [RHEA:13493]
Step 3 of 4: dihydroxy-acid dehydratase (EC 4.2.1.9). Genes: ilvD (VSVS05_02770, A0A1B1NK78)
  (2R)-2,3-dihydroxy-3-methylbutanoate = 3-methyl-2-oxobutanoate + H2O [RHEA:24809]
  (2R,3R)-2,3-dihydroxy-3-methylpentanoate = (S)-3-methyl-2-oxopentanoate + H2O [RHEA:27694]
Step 4 of 4: branched-chain-amino-acid transaminase (EC 2.6.1.42). Genes: ilvE (VSVS05_02769, A0A1B1NK15)
  L-isoleucine + 2-oxoglutarate = (S)-3-methyl-2-oxopentanoate + L-glutamate [RHEA:24801]
  L-leucine + 2-oxoglutarate = 4-methyl-2-oxopentanoate + L-glutamate [RHEA:18321]
  L-valine + 2-oxoglutarate = 3-methyl-2-oxobutanoate + L-glutamate [RHEA:24813]

Pathway: L-isoleucine biosynthesis (amino-acid biosynthesis) in Vibrio scophthalmi.
